Pathway: Porphyrin metabolism - Kwoniella shivajii
KEGG pathway ksh00860
Organism: Kwoniella shivajii (Eukaryotes > Fungi > Basidiomycetes > Tremellomycetes)
Projected from a reference pathway through KEGG orthologs, so not all of it need apply to this organism.
Class: Metabolism > Metabolism of cofactors and vitamins

Porphyrins are a group of chemical compounds with the backbone ring structure consisting of four linked pyrrole units. Metal complexes of porphyrins, as well as those of corrinoids with the one-carbon shorter ring structure, play important biological roles. They include iron-containing heme, magnesium-containing chlorophyll, nickel-containing coenzyme F430 and cobalt-containing cobamide (such as vitamin B12 coenzyme) as shown in this map.

Heme biosynthesis, animals and fungi, glycine => heme (module M00868, complete in this genome):
1) Glycine => 5-Aminolevulinate. Succinyl-CoA + Glycine <=> 5-Aminolevulinate + CoA + CO2 (R00830, EC 2.3.1.37). Catalysed by 5-aminolevulinate synthase: IL334_004313 (87956444).
2) 5-Aminolevulinate => Porphobilinogen. 2 5-Aminolevulinate <=> Porphobilinogen + 2 H2O (R00036, EC 4.2.1.24). Catalysed by porphobilinogen synthase: IL334_003454 (87955585).
3) Porphobilinogen => Hydroxymethylbilane. 4 Porphobilinogen + H2O <=> Hydroxymethylbilane + 4 Ammonia (R00084, EC 2.5.1.61). Catalysed by hydroxymethylbilane synthase: IL334_001117 (87953248).
4) Hydroxymethylbilane => Uroporphyrinogen III. Hydroxymethylbilane <=> Uroporphyrinogen III + H2O (R03165, EC 4.2.1.75). Catalysed by uroporphyrinogen-III synthase: IL334_000531 (87952662).
5) Uroporphyrinogen III => Coproporphyrinogen III. Uroporphyrinogen III <=> Coproporphyrinogen III + 4 CO2 (R03197, EC 4.1.1.37). Catalysed by uroporphyrinogen decarboxylase: IL334_003806 (87955937).
6) Coproporphyrinogen III => Protoporphyrinogen IX. Coproporphyrinogen III + Oxygen <=> Protoporphyrinogen IX + 2 CO2 + 2 H2O (R03220, EC 1.3.3.3). Catalysed by coproporphyrinogen III oxidase: IL334_006422 (87958552).
7) Protoporphyrinogen IX => Protoporphyrin. Protoporphyrinogen IX + 3 Oxygen <=> Protoporphyrin + 3 Hydrogen peroxide (R03222, EC 1.3.3.4). Catalysed by protoporphyrinogen/coproporphyrinogen III oxidase: IL334_007004 (87959134).
8) Protoporphyrin => Heme. Protoporphyrin + Fe2+ <=> Heme + 2 H+ (R00310, EC 4.98.1.1). Catalysed by protoporphyrin/coproporphyrin ferrochelatase: IL334_006206 (87958336).

Heme biosynthesis, plants and bacteria, glutamate => heme (module M00121, partly present):
1) L-Glutamate => L-Glutamyl-tRNA(Glu). tRNA(Glu) + L-Glutamate + ATP <=> L-Glutamyl-tRNA(Glu) + Diphosphate + AMP (R05578, EC 6.1.1.17). Catalysed by glutamyl-tRNA synthetase: IL334_000664 (87952795), IL334_006178 (87958308).
2) L-Glutamyl-tRNA(Glu) => (S)-4-Amino-5-oxopentanoate. Reaction R04109. No gene is listed for this step.
3) (S)-4-Amino-5-oxopentanoate => 5-Aminolevulinate. 5-Aminolevulinate <=> (S)-4-Amino-5-oxopentanoate (R02272, EC 5.4.3.8). Catalysed by glutamate-1-semialdehyde 2,1-aminomutase: IL334_006288 (87958418).
4) 5-Aminolevulinate => Porphobilinogen. Reaction R00036 (IL334_003454), as in step 2 of module M00868.
5) Porphobilinogen => Hydroxymethylbilane. Reaction R00084 (IL334_001117), as in step 3 of module M00868.
6) Hydroxymethylbilane => Uroporphyrinogen III. Reaction R03165 (IL334_000531), as in step 4 of module M00868.
7) Uroporphyrinogen III => Coproporphyrinogen III. Reaction R03197 (IL334_003806), as in step 5 of module M00868.
8) Coproporphyrinogen III => Protoporphyrinogen IX. Reaction R03220 (IL334_006422), as in step 6 of module M00868.
9) Protoporphyrinogen IX => Protoporphyrin. Reaction R03222 (IL334_007004), as in step 7 of module M00868.
10) Protoporphyrin => Heme. Reaction R00310 (IL334_006206), as in step 8 of module M00868.

Siroheme biosynthesis, glutamyl-tRNA => siroheme (module M00846, partly present):
1) L-Glutamyl-tRNA(Glu) => (S)-4-Amino-5-oxopentanoate. Reaction R04109. No gene is listed for this step.
2) (S)-4-Amino-5-oxopentanoate => 5-Aminolevulinate. Reaction R02272 (IL334_006288), as in step 3 of module M00121.
3) 5-Aminolevulinate => Porphobilinogen. Reaction R00036 (IL334_003454), as in step 2 of module M00868.
4) Porphobilinogen => Hydroxymethylbilane. Reaction R00084 (IL334_001117), as in step 3 of module M00868.
5) Hydroxymethylbilane => Uroporphyrinogen III. Reaction R03165 (IL334_000531), as in step 4 of module M00868.
6) Uroporphyrinogen III => Precorrin 2. 2 S-Adenosyl-L-methionine + Uroporphyrinogen III <=> 2 S-Adenosyl-L-homocysteine + Precorrin 2 (R03194, EC 2.1.1.107). Catalysed by uroporphyrin-III C-methyltransferase: IL334_006866 (87958996).
7) Precorrin 2 => Sirohydrochlorin. Precorrin 2 + NAD+ <=> Sirohydrochlorin + NADH + H+ (R03947, EC 1.3.1.76). Catalysed by precorrin-2 dehydrogenase / sirohydrochlorin ferrochelatase: IL334_006126 (87958256).
8) Sirohydrochlorin => Siroheme. Siroheme + 2 H+ <=> Fe2+ + Sirohydrochlorin (R02864, EC 4.99.1.4). Catalysed by precorrin-2 dehydrogenase / sirohydrochlorin ferrochelatase: IL334_006126.

Heme biosynthesis, bacteria, glutamyl-tRNA => coproporphyrin III => heme (module M00926, partly present):
1) L-Glutamyl-tRNA(Glu) => (S)-4-Amino-5-oxopentanoate. Reaction R04109. No gene is listed for this step.
2) (S)-4-Amino-5-oxopentanoate => 5-Aminolevulinate. Reaction R02272 (IL334_006288), as in step 3 of module M00121.
3) 5-Aminolevulinate => Porphobilinogen. Reaction R00036 (IL334_003454), as in step 2 of module M00868.
4) Porphobilinogen => Hydroxymethylbilane. Reaction R00084 (IL334_001117), as in step 3 of module M00868.
5) Hydroxymethylbilane => Uroporphyrinogen III. Reaction R03165 (IL334_000531), as in step 4 of module M00868.
6) Uroporphyrinogen III => Coproporphyrinogen III. Reaction R03197 (IL334_003806), as in step 5 of module M00868.
7) Coproporphyrinogen III => Coproporphyrin III. Coproporphyrinogen III + 3 Oxygen <=> Coproporphyrin III + 3 Hydrogen peroxide (R04178, EC 1.3.3.15). Catalysed by protoporphyrinogen/coproporphyrinogen III oxidase: IL334_007004.
8) Coproporphyrin III => Fe-coproporphyrin III. Fe-coproporphyrin III + 2 H+ <=> Coproporphyrin III + Fe2+ (R11329, EC 4.99.1.9). Catalysed by protoporphyrin/coproporphyrin ferrochelatase: IL334_006206.
9) Fe-coproporphyrin III => Heme. Reaction R11522. No gene is listed for this step.

Further reactions:
- Uroporphyrinogen I => Coproporphyrinogen I. Uroporphyrinogen I <=> Coproporphyrinogen I + 4 CO2 (R04972, EC 4.1.1.37). Catalysed by uroporphyrinogen decarboxylase: IL334_003806.
- Fe2+ => Fe3+. Oxygen + 4 Fe2+ + 4 H+ <=> 4 Fe3+ + 2 H2O (R00078, EC 1.16.3.1). Catalysed by frataxin: IL334_006820 (87958950).
- Bilirubin beta-diglucuronide => D-Urobilinogen. Bilirubin beta-diglucuronide + 2 H2O + 3 Reduced acceptor <=> D-Urobilinogen + 2 D-Glucuronate + 3 Acceptor (R04979, EC 3.2.1.31). Catalysed by beta-glucuronidase: IL334_002964 (87955095).
- Heme => Cytochrome c. Cytochrome c <=> Apocytochrome c + Heme (R02480, EC 4.4.1.17). Catalysed by cytochrome c heme-lyase: IL334_003089 (87955220), IL334_006104 (87958234).
- Heme O => Heme A. Heme O + H2O + 2 Acceptor <=> Heme A + 2 Reduced acceptor (R07412, EC 1.17.99.9). Catalysed by heme a synthase: IL334_007823 (87959953).
- Heme => Biliverdin + Fe2+. Heme + 6 Reduced ferredoxin + 3 Oxygen + 6 H+ <=> Biliverdin + Fe2+ + CO + 6 Oxidized ferredoxin + 3 H2O (R11579, EC 1.14.15.20). Catalysed by heme oxygenase (biliverdin-producing, ferredoxin): IL334_006225 (87958355).

Modules complete in this genome:
- Heme biosynthesis, animals and fungi, glycine => heme (M00868)
